Organism: Oryza rufipogon
Source: PlantRegMap
Method: promoter scan with the factor's binding motif, no further support

Genes with the motif in their promoter (1209):
ORUFI09G16660, EPlORUG00000000499, ORUFI10G10620, ORUFI09G18140, ORUFI11G06870, ORUFI11G13050, ORUFI07G26250, ORUFI10G12330, ORUFI04G09030, ORUFI06G00070, ORUFI03G21110, ORUFI09G05860, ORUFI08G17370, ORUFI10G19510, ORUFI11G19260, ORUFI08G00380, ORUFI09G05470, ORUFI02G32070, ORUFI04G16930, ORUFI07G17190, ORUFI11G12720, ORUFI12G20190, ORUFI07G10860, ORUFI11G18230, ORUFI04G28060,
ORUFI03G31130, ORUFI08G09980, EPlORUG00000000700, ORUFI04G27230, ORUFI12G17450, ORUFI12G00730, ORUFI05G02820, ORUFI05G08860, ORUFI01G48870, ORUFI01G40360, ORUFI08G10210, ORUFI11G09810, ORUFI08G17300, ORUFI09G08870, ORUFI03G05970, ORUFI08G15180, ORUFI11G07230, ORUFI01G32430, ORUFI11G07820, ORUFI04G17030, ORUFI07G14750, EPlORUG00000002858, ORUFI07G20370, ORUFI06G28260, ORUFI02G12510,
ORUFI03G05020, ORUFI08G14730, ORUFI10G07690, ORUFI02G12970, ORUFI05G09460, ORUFI04G04000, ORUFI06G16110, ORUFI03G11470, ORUFI03G07800, ORUFI03G33010, ORUFI12G18780, ORUFI09G10380, ORUFI03G09540, ORUFI02G13120, ORUFI07G09460, ORUFI07G14540, ORUFI02G10950, EPlORUG00000002922, ORUFI01G25450, ORUFI11G07260, ORUFI03G42610, ORUFI11G14040, ORUFI01G48670, ORUFI02G19670, ORUFI12G19070,
ORUFI11G09960, ORUFI01G02140, ORUFI08G08760, ORUFI03G15920, ORUFI04G24030, ORUFI08G13010, ORUFI05G24180, ORUFI03G28620, ORUFI03G36760, ORUFI08G17470, ORUFI01G22850, ORUFI01G25830, ORUFI06G06530, ORUFI03G37430, ORUFI10G19330, ORUFI01G31930, ORUFI01G23850, ORUFI01G17170, ORUFI01G10640, ORUFI01G14420, ORUFI10G19960, ORUFI10G02320, ORUFI01G14540, ORUFI12G18170, ORUFI01G01030,
ORUFI08G20760, ORUFI08G20680, ORUFI05G25840, EPlORUG00000003082, ORUFI03G00060, ORUFI06G23380, ORUFI09G04890, ORUFI06G04850, ORUFI06G08630, ORUFI03G27840, ORUFI08G15380, ORUFI10G08020, ORUFI10G03230, ORUFI04G13000, ORUFI01G48820, ORUFI09G19600, ORUFI10G17630, ORUFI03G41700, ORUFI09G02460, ORUFI01G14390, ORUFI01G03320, ORUFI01G43190, ORUFI08G13980, ORUFI04G30210, ORUFI05G29210,
ORUFI03G30280, ORUFI05G25480, ORUFI04G25660, ORUFI07G18650, ORUFI02G06140, ORUFI01G20090, ORUFI01G15780, ORUFI03G25150, ORUFI05G23690, ORUFI01G16420, ORUFI03G21470, ORUFI02G12780, EPlORUG00000001385, ORUFI01G29210, ORUFI02G02860, ORUFI07G20260, ORUFI11G15130, ORUFI12G15960, ORUFI07G00360, ORUFI07G09910, ORUFI08G16740, ORUFI07G09420, ORUFI11G15810, ORUFI08G00880, ORUFI09G11560,
ORUFI06G20900, ORUFI04G00680, ORUFI10G09090, EPlORUG00000000007, ORUFI08G05740, ORUFI11G13010, ORUFI06G18520, ORUFI11G04480, ORUFI02G04810, ORUFI06G10420, ORUFI05G10440, ORUFI04G03280, ORUFI03G36020, ORUFI05G27110, ORUFI10G20530, ORUFI07G22960, ORUFI02G21830, ORUFI01G22840, ORUFI12G08300, ORUFI12G11600, ORUFI12G09380, ORUFI12G14310, ORUFI02G11390, ORUFI01G07140, ORUFI07G04840,
ORUFI05G17780, ORUFI02G27990, ORUFI02G01020, ORUFI11G10020, EPlORUG00000001659, ORUFI05G11090, ORUFI01G12360, ORUFI04G26590, ORUFI01G47790, ORUFI11G25120, ORUFI08G11120, ORUFI12G18890, ORUFI10G02170, ORUFI04G05860, EPlORUG00000002902, EPlORUG00000000115, ORUFI06G17200, EPlORUG00000000283, ORUFI08G20490, EPlORUG00000000114, ORUFI09G04270, ORUFI08G14380, ORUFI03G36250, ORUFI06G00460, ORUFI09G11400,
ORUFI07G03240, ORUFI04G02720, ORUFI06G03780, ORUFI01G24850, ORUFI10G03180, ORUFI01G06760, ORUFI05G02910, ORUFI05G03200, ORUFI10G17380, ORUFI12G02870, ORUFI01G32880, ORUFI04G20520, ORUFI08G13320, ORUFI06G12010, ORUFI07G08640, EPlORUG00000000118, ORUFI03G14970, ORUFI01G00200, ORUFI07G02020, ORUFI11G18920, ORUFI08G21130, ORUFI11G03300, ORUFI05G09280, EPlORUG00000002805, ORUFI09G08130,
ORUFI03G02050, ORUFI03G06390, EPlORUG00000000568, ORUFI02G23980, ORUFI08G23880, EPlORUG00000001362, ORUFI07G28430, ORUFI09G21640, ORUFI10G01610, ORUFI03G36620, EPlORUG00000001496, ORUFI05G19710, ORUFI02G21630, ORUFI02G22040, ORUFI01G37850, ORUFI08G00500, ORUFI05G09560, ORUFI03G18370, ORUFI05G06690, ORUFI03G05380, ORUFI10G19490, ORUFI04G14300, ORUFI05G12020, EPlORUG00000000547, ORUFI02G35170,
ORUFI04G22670, EPlORUG00000002371, ORUFI09G18580, ORUFI02G27600, ORUFI05G13650, ORUFI07G23210, ORUFI03G30080, ORUFI02G02100, ORUFI01G14730, ORUFI03G36360, EPlORUG00000000933, ORUFI02G39870, ORUFI08G21550, EPlORUG00000001077, ORUFI10G18450, ORUFI03G34600, ORUFI01G02860, ORUFI01G12840, ORUFI02G01370, ORUFI10G02440, ORUFI02G22610, ORUFI05G24650, ORUFI12G09570, ORUFI09G01530, ORUFI09G04430,
ORUFI09G19510, ORUFI03G38610, ORUFI03G13400, ORUFI03G11920, ORUFI02G02220, ORUFI03G29960, ORUFI07G00020, ORUFI11G17620, ORUFI12G16070, ORUFI03G26440, EPlORUG00000000936, ORUFI03G41270, ORUFI01G41300, ORUFI02G26750, ORUFI09G07940, ORUFI01G08620, ORUFI08G09890, ORUFI01G45480, ORUFI10G19250, ORUFI05G07490, ORUFI07G08280, ORUFI03G19300, ORUFI06G17690, ORUFI05G02280, ORUFI03G12940,
ORUFI11G05210, ORUFI09G18450, ORUFI08G25700, ORUFI06G12330, ORUFI02G01720, ORUFI04G09090, ORUFI02G15780, ORUFI11G14320, ORUFI11G16940, ORUFI08G01400, ORUFI11G20180, ORUFI09G14260, ORUFI04G04700, ORUFI06G28290, ORUFI02G37240, ORUFI06G05840, ORUFI05G09910, ORUFI02G39950, ORUFI02G05730, ORUFI06G15060, ORUFI02G06310, EPlORUG00000003189, ORUFI02G04400, ORUFI02G22900, ORUFI08G21060,
ORUFI08G25340, ORUFI04G04920, ORUFI04G28090, ORUFI02G36610, ORUFI12G16950, ORUFI07G18710, ORUFI09G12440, ORUFI01G24670, ORUFI11G11310, ORUFI09G16380, ORUFI09G18160, ORUFI06G16770, ORUFI10G14610, ORUFI03G10350, ORUFI03G28170, ORUFI03G37790, ORUFI04G04050, ORUFI01G30880, ORUFI12G05090, ORUFI04G14590, ORUFI11G19350, ORUFI03G32210, ORUFI08G07330, ORUFI02G27790, ORUFI08G08210,
ORUFI05G06760, ORUFI03G13880, ORUFI10G00860, ORUFI12G13530, ORUFI10G16780, EPlORUG00000002645, ORUFI06G09220, ORUFI07G27320, ORUFI06G25690, ORUFI12G09720, ORUFI08G17330, ORUFI09G21660, ORUFI08G09970, ORUFI07G12700, ORUFI11G02510, ORUFI09G08890, ORUFI05G02530, ORUFI11G15080, ORUFI01G39120, ORUFI09G19230, ORUFI03G40750, ORUFI04G03470, ORUFI04G13940, ORUFI02G05790, ORUFI06G11650,
ORUFI09G10670, EPlORUG00000001458, ORUFI08G13530, EPlORUG00000001792, ORUFI02G00860, ORUFI12G02250, ORUFI06G05380, ORUFI01G42260, ORUFI12G10500, ORUFI04G10380, ORUFI03G00530, EPlORUG00000001921, EPlORUG00000001468, ORUFI04G07080, ORUFI07G23550, ORUFI06G12560, ORUFI10G04830, EPlORUG00000000133, ORUFI08G11410, ORUFI02G18560, ORUFI06G20090, ORUFI11G03330, ORUFI04G09020, ORUFI06G10560, ORUFI09G07840,
ORUFI07G12040, ORUFI05G02420, ORUFI04G19730, ORUFI02G16420, ORUFI02G13030, EPlORUG00000003135, ORUFI02G36950, EPlORUG00000002319, ORUFI06G03230, ORUFI03G24840, ORUFI05G29700, ORUFI12G21870, ORUFI07G04410, ORUFI06G13950, ORUFI03G00910, ORUFI09G10910, ORUFI03G15730, ORUFI01G21410, EPlORUG00000002794, ORUFI07G12350, ORUFI07G16180, ORUFI05G03630, EPlORUG00000000166, ORUFI01G02290, ORUFI06G19190,
ORUFI03G08390, ORUFI07G04890, ORUFI09G09340, ORUFI12G02650, ORUFI04G14940, ORUFI01G14250, ORUFI05G05860, ORUFI02G00310, ORUFI02G08020, ORUFI07G12980, ORUFI10G15610, ORUFI06G17140, ORUFI12G08100, ORUFI05G02380, ORUFI01G22590, ORUFI06G13600, ORUFI05G17290, ORUFI11G25710, ORUFI01G20900, ORUFI01G05900, ORUFI11G20260, ORUFI12G16440, ORUFI01G45410, ORUFI03G41500, ORUFI07G02170,
ORUFI07G27050, EPlORUG00000002967, ORUFI02G18320, ORUFI05G12550, ORUFI05G05690, ORUFI08G18840, ORUFI05G21770, ORUFI12G18630, ORUFI02G39100, ORUFI07G06660, ORUFI05G02580, ORUFI01G14720, ORUFI11G12350, ORUFI02G32750, ORUFI02G21570, ORUFI03G41180, ORUFI11G21580, ORUFI04G15450, ORUFI03G08690, ORUFI09G04590, ORUFI08G05260, ORUFI02G07890, ORUFI11G15090, ORUFI05G25560, ORUFI12G14430,
EPlORUG00000003165, ORUFI03G04190, ORUFI03G22840, ORUFI02G31820, ORUFI01G46250, ORUFI05G28840, ORUFI03G14700, ORUFI12G18330, ORUFI10G10890, ORUFI08G13310, ORUFI06G15370, ORUFI10G18680, ORUFI12G13900, ORUFI04G11440, ORUFI05G02650, ORUFI03G05030, ORUFI02G28640, ORUFI11G09050, ORUFI06G00170, ORUFI08G24260, ORUFI09G06070, ORUFI11G06300, ORUFI03G39490, ORUFI01G16040, ORUFI10G04820,
ORUFI07G17670, ORUFI11G07170, ORUFI01G49160, ORUFI10G12560, ORUFI04G00430, ORUFI06G10290, ORUFI03G12490, EPlORUG00000002581, ORUFI09G04510, ORUFI05G00380, ORUFI07G24420, ORUFI07G17010, ORUFI12G06260, ORUFI03G19260, ORUFI03G30190, ORUFI03G41130, ORUFI02G23610, ORUFI12G12420, ORUFI06G07700, ORUFI09G08530, ORUFI05G07500, ORUFI09G19580, ORUFI05G26790, ORUFI02G07310, ORUFI05G07520,
ORUFI03G29950, ORUFI10G10690, ORUFI02G33660, ORUFI11G12760, ORUFI02G19290, ORUFI04G07900, ORUFI01G14550, ORUFI01G10300, ORUFI02G01030, ORUFI07G24410, ORUFI11G02690, EPlORUG00000001429, ORUFI02G35530, EPlORUG00000002980, ORUFI07G05550, ORUFI01G33310, ORUFI06G19040, ORUFI04G14020, EPlORUG00000003178, ORUFI10G00290, ORUFI08G09140, ORUFI03G22980, ORUFI08G06760, ORUFI01G34930, ORUFI02G13280,
ORUFI10G14140, ORUFI05G11830, ORUFI03G37240, ORUFI06G21130, ORUFI02G08870, ORUFI03G22120, ORUFI01G08180, ORUFI04G07870, ORUFI12G06110, ORUFI12G09660, ORUFI06G04000, ORUFI09G06680, ORUFI01G36270, ORUFI05G29530, ORUFI01G13900, ORUFI08G02690, ORUFI06G22830, ORUFI07G27190, ORUFI12G01920, ORUFI11G13990, ORUFI07G07900, ORUFI11G24770, ORUFI04G00780, ORUFI02G17200, EPlORUG00000001126,
ORUFI04G25050, EPlORUG00000002415, ORUFI03G06220, ORUFI05G03990, ORUFI08G11380, ORUFI07G01550, ORUFI03G02630, ORUFI07G03810, ORUFI09G19940, ORUFI06G12510, ORUFI10G03260, ORUFI01G13530, ORUFI08G17680, ORUFI04G14400, ORUFI09G10790, ORUFI10G01470, ORUFI10G11310, ORUFI10G03970, ORUFI01G27650, ORUFI10G02090, EPlORUG00000001797, ORUFI07G19830, ORUFI07G20660, ORUFI09G00860, ORUFI03G32420,
ORUFI07G06470, ORUFI01G11340, ORUFI07G05110, ORUFI06G24850, ORUFI10G07610, EPlORUG00000002662, ORUFI11G07840, ORUFI02G35720, ORUFI01G27260, ORUFI09G21310, ORUFI03G37180, ORUFI03G19880, ORUFI02G19500, ORUFI11G19530, ORUFI09G15420, ORUFI09G02750, ORUFI08G06830, ORUFI07G04440, EPlORUG00000002690, ORUFI12G05430, ORUFI11G13980, ORUFI03G21360, ORUFI02G18090, EPlORUG00000000404, ORUFI06G12390,
ORUFI12G08520, ORUFI06G02080, ORUFI05G03570, EPlORUG00000000329, ORUFI06G26690, ORUFI06G10070, ORUFI08G11010, ORUFI05G13400, ORUFI06G27150, ORUFI04G31580, ORUFI01G23560, ORUFI08G07680, ORUFI09G03150, ORUFI02G34840, ORUFI12G06870, ORUFI03G26580, ORUFI04G24410, ORUFI06G19970, ORUFI11G03770, ORUFI02G11170, ORUFI02G24900, ORUFI11G11630, ORUFI06G26200, ORUFI10G12400, ORUFI11G09040,
ORUFI12G08380, ORUFI08G07860, ORUFI01G48320, ORUFI08G18360, ORUFI03G30460, EPlORUG00000003069, ORUFI02G27400, ORUFI04G21150, ORUFI05G04370, ORUFI11G19460, ORUFI12G03750, ORUFI06G25000, ORUFI01G37900, ORUFI06G04390, ORUFI04G28570, ORUFI01G07650, ORUFI01G11940, ORUFI02G34510, ORUFI06G24720, ORUFI05G04940, ORUFI09G08200, ORUFI08G07990, ORUFI11G05010, ORUFI09G14110, EPlORUG00000003144,
ORUFI09G03140, ORUFI01G25760, ORUFI07G16090, ORUFI07G18620, ORUFI09G02420, ORUFI10G07660, ORUFI12G14820, ORUFI04G32140, ORUFI01G30650, ORUFI07G12600, ORUFI01G07480, ORUFI05G12670, EPlORUG00000003152, ORUFI05G08580, ORUFI08G08440, ORUFI05G01310, ORUFI09G05980, ORUFI12G06200, ORUFI08G03090, ORUFI06G04400, ORUFI02G04380, ORUFI11G17220, ORUFI12G22620, ORUFI06G04910, ORUFI09G14020,
ORUFI12G13610, ORUFI01G48510, ORUFI11G12590, ORUFI06G12750, ORUFI01G33960, ORUFI07G09820, ORUFI06G01780, ORUFI08G11590, ORUFI05G12300, ORUFI04G29070, ORUFI05G01860, ORUFI07G25630, ORUFI07G27720, ORUFI07G23840, ORUFI12G01940, ORUFI01G43120, ORUFI06G02510, EPlORUG00000001350, ORUFI01G27180, ORUFI02G04460, ORUFI11G00360, ORUFI08G15240, ORUFI10G08280, EPlORUG00000001587, ORUFI12G16280,
ORUFI09G12370, ORUFI08G21020, ORUFI03G17040, ORUFI01G20050, ORUFI06G20750, ORUFI02G24930, ORUFI08G03000, ORUFI12G09610, ORUFI08G21990, EPlORUG00000002772, ORUFI01G22510, ORUFI02G01590, ORUFI02G15900, ORUFI07G01610, ORUFI07G24990, ORUFI05G06300, ORUFI03G22010, ORUFI05G10960, ORUFI03G31680, ORUFI06G29080, ORUFI08G14690, ORUFI01G16380, ORUFI11G05100, ORUFI02G11850, ORUFI09G06460,
EPlORUG00000002764, EPlORUG00000002399, ORUFI10G18290, ORUFI04G19560, ORUFI03G01150, ORUFI08G01700, ORUFI12G09190, ORUFI05G03790, ORUFI03G02330, ORUFI04G06670, ORUFI11G10000, ORUFI05G07110, ORUFI07G03970, ORUFI03G03230, ORUFI01G34090, ORUFI06G13290, ORUFI07G26370, ORUFI02G32700, ORUFI09G17930, ORUFI01G10760, EPlORUG00000000944, ORUFI01G04620, ORUFI01G42150, ORUFI11G12580, ORUFI07G13890,
ORUFI01G14510, ORUFI02G01380, ORUFI09G17330, ORUFI03G11430, ORUFI09G06140, ORUFI03G18340, ORUFI06G00900, ORUFI08G02190, ORUFI04G31900, ORUFI05G26050, ORUFI12G11950, EPlORUG00000002797, ORUFI04G31390, ORUFI06G13430, ORUFI10G01340, ORUFI04G16950, ORUFI01G23930, ORUFI05G14130, ORUFI05G16590, ORUFI02G14290, ORUFI01G21160, ORUFI08G06660, ORUFI01G37750, ORUFI05G25630, ORUFI01G41450,
ORUFI06G06300, ORUFI12G13090, ORUFI02G28790, ORUFI02G11560, ORUFI01G19330, ORUFI03G39470, EPlORUG00000000130, ORUFI08G18740, ORUFI06G13150, ORUFI04G19920, ORUFI11G19070, EPlORUG00000000350, ORUFI03G20070, ORUFI11G07460, ORUFI03G26460, ORUFI03G34570, ORUFI02G02080, ORUFI12G20410, ORUFI07G10560, ORUFI04G16250, ORUFI02G12860, ORUFI12G11380, EPlORUG00000000005, ORUFI05G27310, ORUFI02G34220,
ORUFI02G09250, ORUFI05G00070, ORUFI03G05990, ORUFI01G09400, ORUFI03G13690, ORUFI08G24060, ORUFI07G15820, ORUFI03G08140, ORUFI01G41520, ORUFI03G13860, ORUFI04G26780, ORUFI07G12620, ORUFI07G07070, ORUFI01G46090, ORUFI03G26650, ORUFI12G20520, ORUFI03G09670, ORUFI03G09620, ORUFI04G24340, ORUFI02G33590, ORUFI05G03480, ORUFI02G14080, ORUFI11G11810, ORUFI03G39720, EPlORUG00000001788,
ORUFI01G28200, ORUFI11G24760, ORUFI11G00490, ORUFI02G17750, ORUFI03G29730, ORUFI07G23930, ORUFI02G20320, ORUFI03G03630, ORUFI09G02170, ORUFI03G10500, ORUFI03G24760, ORUFI03G24490, ORUFI04G05690, ORUFI01G33450, ORUFI02G17810, ORUFI10G03000, ORUFI09G04830, ORUFI06G05600, ORUFI09G13960, ORUFI07G25590, ORUFI04G29810, ORUFI11G25000, ORUFI05G10930, ORUFI07G24720, EPlORUG00000000659,
ORUFI02G23150, ORUFI07G04230, ORUFI01G47200, ORUFI03G09300, ORUFI12G00120, ORUFI12G11830, ORUFI03G36240, ORUFI01G29660, ORUFI10G06760, ORUFI03G37710, ORUFI06G12770, ORUFI02G05690, ORUFI08G23810, ORUFI02G39660, ORUFI11G22730, ORUFI05G02020, ORUFI07G18160, ORUFI05G09590, ORUFI02G30960, ORUFI09G17970, ORUFI12G04620, ORUFI11G18420, ORUFI05G01790, ORUFI01G04810, ORUFI02G22950,
ORUFI09G01030, ORUFI02G11060, ORUFI07G10630, ORUFI12G21740, ORUFI01G44280, ORUFI07G27910, ORUFI10G15590, ORUFI12G09950, ORUFI06G13410, EPlORUG00000002846, ORUFI05G22780, ORUFI03G21040, ORUFI12G01160, ORUFI01G20330, ORUFI03G00070, ORUFI01G16540, ORUFI05G15180, ORUFI08G22310, ORUFI04G06640, ORUFI02G26780, ORUFI03G10010, ORUFI05G19700, ORUFI09G08320, ORUFI08G03500, ORUFI06G23340,
ORUFI04G21240, EPlORUG00000002938, ORUFI04G22420, ORUFI07G26930, ORUFI02G08340, ORUFI11G11250, ORUFI09G12070, ORUFI02G14690, ORUFI09G16580, ORUFI11G08080, ORUFI01G47770, ORUFI04G25550, ORUFI08G03780, ORUFI06G27010, EPlORUG00000000119, ORUFI04G27530, EPlORUG00000000157, ORUFI03G11720, ORUFI01G16620, ORUFI01G19400, ORUFI03G12650, ORUFI12G18750, ORUFI12G14130, ORUFI12G15470, ORUFI03G02960,
EPlORUG00000002791, ORUFI06G03830, ORUFI01G13090, ORUFI04G00120, ORUFI01G11570, EPlORUG00000001829, EPlORUG00000002624, ORUFI06G12860, ORUFI03G20760, ORUFI12G02550, ORUFI11G18650, ORUFI02G06800, ORUFI07G15320, ORUFI04G10600, ORUFI01G32200, ORUFI12G04340, ORUFI09G19570, ORUFI01G29790, ORUFI02G15240, ORUFI06G02980, ORUFI12G03570, ORUFI11G07510, ORUFI06G08920, ORUFI01G30830, ORUFI02G05380,
ORUFI07G10110, ORUFI04G31080, ORUFI07G09130, EPlORUG00000000273, ORUFI01G24130, ORUFI08G06910, ORUFI07G22370, ORUFI11G09850, ORUFI05G07480, EPlORUG00000000926, ORUFI09G18980, ORUFI09G11330, ORUFI01G44810, ORUFI03G37170, ORUFI01G30070, ORUFI05G13680, EPlORUG00000002353, ORUFI01G15310, ORUFI05G08190, ORUFI02G14950, ORUFI09G04500, ORUFI07G16840, ORUFI01G33900, ORUFI03G00460, ORUFI04G24520,
ORUFI12G20620, ORUFI03G43490, ORUFI02G34140, ORUFI12G02540, ORUFI01G31250, ORUFI04G24070, ORUFI11G16130, ORUFI01G04050, ORUFI10G17690, ORUFI08G13220, EPlORUG00000002602, EPlORUG00000002918, ORUFI04G05040, ORUFI12G02880, ORUFI07G13160, ORUFI11G14950, ORUFI10G07430, ORUFI03G16120, ORUFI02G03590, EPlORUG00000001727, ORUFI11G19190, EPlORUG00000002442, ORUFI03G14620, ORUFI10G15510, ORUFI05G20990,
ORUFI08G04010, ORUFI12G06060, ORUFI01G10010, ORUFI02G07750, ORUFI01G37410, ORUFI08G26230, ORUFI06G11680, ORUFI08G00670, ORUFI06G28450, ORUFI09G12160, ORUFI03G08790, ORUFI02G26520, ORUFI01G13210, ORUFI01G00710, ORUFI02G26610, ORUFI02G00150, ORUFI01G35870, ORUFI04G32400, ORUFI03G21510, ORUFI01G04630, ORUFI05G23610, ORUFI12G16370, ORUFI05G09050, ORUFI02G04420, ORUFI12G09940,
EPlORUG00000000185, EPlORUG00000002349, ORUFI01G00660, ORUFI03G01360, ORUFI02G25070, ORUFI07G27330, ORUFI02G24280, ORUFI09G09630, ORUFI03G29330, ORUFI04G14000, ORUFI04G06870, ORUFI01G42970, ORUFI02G06720, ORUFI02G14400, ORUFI08G05100, ORUFI01G14000, EPlORUG00000000485, ORUFI01G19870, ORUFI06G14450, ORUFI01G39180, ORUFI07G22020, ORUFI09G03970, ORUFI09G01870, ORUFI12G17740, ORUFI11G09870,
ORUFI04G18980, ORUFI03G13610, ORUFI09G05320, ORUFI07G10780, ORUFI03G00390, ORUFI10G03730, ORUFI11G20000, ORUFI01G28860, ORUFI04G02680, EPlORUG00000001004, ORUFI03G33700, ORUFI12G01420, ORUFI11G02710, ORUFI04G22860, ORUFI06G20980, ORUFI08G18420, ORUFI02G11910, ORUFI08G08260, ORUFI12G07280, ORUFI06G08040, EPlORUG00000003143, ORUFI05G08600, ORUFI08G22670, ORUFI05G08620, ORUFI06G01610,
ORUFI03G32290, ORUFI09G06930, ORUFI03G08380, ORUFI04G02460, ORUFI06G05020, ORUFI07G16110, ORUFI08G13440, ORUFI04G31380, ORUFI04G29540, ORUFI02G04360, ORUFI03G12500, ORUFI09G19220, ORUFI01G27710, ORUFI05G01300, ORUFI07G22990, ORUFI11G21020, ORUFI08G14070, ORUFI01G39290, ORUFI08G16760, ORUFI04G24730, ORUFI01G22260, ORUFI11G10560, ORUFI03G24640, ORUFI02G06450, ORUFI07G09620,
EPlORUG00000000733, EPlORUG00000000599, ORUFI06G16070, ORUFI08G15580, ORUFI09G18330, ORUFI10G00500, ORUFI12G19900, ORUFI04G22460, ORUFI03G18510, ORUFI12G00110, ORUFI03G13410, ORUFI01G06340, ORUFI12G09150, ORUFI09G08340, ORUFI09G04190, ORUFI08G19420, EPlORUG00000000038, ORUFI09G02380, ORUFI08G06240, ORUFI03G07200, ORUFI04G15420, ORUFI02G40200, ORUFI07G16240, ORUFI06G30200, ORUFI06G24580,
ORUFI03G18850, ORUFI01G08200, ORUFI02G13690, ORUFI09G10880, ORUFI03G35020, ORUFI05G26610, ORUFI07G23990, ORUFI11G22360, ORUFI08G05670, ORUFI02G26670, ORUFI04G26460, ORUFI02G31220, ORUFI03G35270, ORUFI06G09740, ORUFI03G02410, ORUFI09G08620, EPlORUG00000003038, ORUFI04G16940, ORUFI10G05630, ORUFI02G05400, ORUFI02G16480, EPlORUG00000002960, ORUFI12G16580, ORUFI02G32790, ORUFI06G00560,
ORUFI06G18020, ORUFI03G02680, ORUFI11G05120, ORUFI12G08160, ORUFI01G10340, ORUFI10G12470, ORUFI05G13790, ORUFI04G29700, ORUFI01G43100, ORUFI10G05260, EPlORUG00000002631, ORUFI10G11030, EPlORUG00000000009, ORUFI06G26610, ORUFI05G10010, ORUFI12G20980, ORUFI02G33400, ORUFI07G07690, ORUFI02G25790, ORUFI11G23470, ORUFI06G02330, ORUFI02G18850, ORUFI01G34040, ORUFI06G03690, ORUFI02G04340,
ORUFI01G36940, ORUFI12G05700, ORUFI12G22250, ORUFI10G10120, ORUFI10G11420, ORUFI02G01390, ORUFI06G16120, ORUFI10G07200, ORUFI01G21900

Regulon: ORUFI02G03130 targets
